One subsystem of EMBL GEMs Planktothrix tepida PCC 9214, a genome-scale metabolic model of Planktothrix tepida PCC 9214: 10 reactions and 17 genes.
The model file names no subsystems; reactions are grouped by the subsystem or pathway that their identifiers have in BiGG, VMH, KEGG or MetaCyc, so a group may be only a fragment of its pathway.

1. Alanyl aminopeptidase (cys-gly), EC 3.4.13.18
   Cys-Gly + H2O -> L-Cysteine + Glycine  (cytosol)
   Genes: WP_072717086.1 or WP_072718432.1 or WP_072720204.1

2. Cysteine desulfurase
   L-Cysteine -> L-Alanine + Sulfur  (cytosol)
   Genes: WP_072720204.1

3. Cysteine transaminase, EC 2.6.1.3
   2-Oxoglutarate + L-Cysteine <-> L-Glutamate + Mercaptopyruvate  (cytosol)
   Genes: WP_072720614.1

4. Sulfate adenyltransferase, EC 2.7.7.4
   ATP + GTP + H2O + Sulfate -> Adenosine 5'-phosphosulfate + GDP + Phosphate + Diphosphate  (cytosol)
   Genes: WP_072721121.1

5. Adenylyl-sulfate kinase, EC 2.7.1.25
   Adenosine 5'-phosphosulfate + ATP -> ADP + H+ + 3'-Phosphoadenylyl sulfate  (cytosol)
   Genes: WP_072719056.1 or WP_072721515.1

6. Phosphoadenylyl-sulfate reductase (thioredoxin), EC 1.8.4.8
   3'-Phosphoadenylyl sulfate + Reduced thioredoxin -> 2 H+ + Adenosine 3',5'-bisphosphate + Sulfite + Oxidized thioredoxin  (cytosol)
   Genes: WP_072717059.1 or WP_072717590.1 or WP_072718102.1

7. 3',5'-bisphosphate nucleotidase, EC 3.1.3.7
   H2O + Adenosine 3',5'-bisphosphate -> AMP + Phosphate  (cytosol)

8. Phosphoadenylyl-sulfate reductase (glutaredoxin), EC 1.8.4.8
   Glutaredoxin (reduced) + 3'-Phosphoadenylyl sulfate -> Glutaredoxin (oxidized) + 2 H+ + Adenosine 3',5'-bisphosphate + Sulfite  (cytosol)
   Genes: WP_072720089.1

9. Serine O-acetyltransferase, EC 2.3.1.30
   Acetyl-CoA + L-Serine <-> O-Acetyl-L-serine + CoA  (cytosol)
   Genes: WP_072717665.1 or WP_072717666.1 or WP_072718108.1 or WP_072721326.1

10. Cysteine synthase, EC 2.5.1.65
   O-Acetyl-L-serine + Hydrogen sulfide -> Acetate + L-Cysteine + H+  (cytosol)
   Genes: WP_072717442.1 or WP_072717687.1

Subsystem: Cysteine Metabolism